MapMan bin: RNA biosynthesis > organelle machinery > RNA polymerase activities > plastid-encoded RNA polymerase (PEP) complex > essential co-factor components > component PAP8/TAC6
Species: Actinidia chinensis
Database: MapMan bin assignment (PLAZA 5.0)
Identifier: 15.6.1.2.2.8
Parent bin: RNA biosynthesis > organelle machinery > RNA polymerase activities > plastid-encoded RNA polymerase (PEP) complex > essential co-factor components

Genes assigned to this bin (2):
- Actinidia21278
- Actinidia15213
